One subsystem of AGORA2 Gemella haemolysans M341, a genome-scale metabolic model of Gemella haemolysans M341, version 2.01: 13 reactions and 16 genes.
Reactions are grouped by the subsystem they have in other AGORA2 strains.

1. 3,4-Dihydroxy-2-butanone-4-phosphate synthase, EC 4.1.99.12
   D-ribulose 5-phosphate(2-) -> 3,4-dihydroxy-2-butanone 4-phosphate + Formate + H+  (cytoplasm)
   Genes: 562981.3.1714_7.peg
   MetaNetX MNXR26412

2. riboflavin synthase, EC 2.5.1.9
   4-(1-D-Ribitylamino)-5-aminouracil + 3,4-dihydroxy-2-butanone 4-phosphate -> 6,7-Dimethyl-8-(1-D-ribityl)lumazine + 2 H2O + phosphate  (cytoplasm)
   Genes: 562981.3.1715_8.peg
   MetaNetX MNXR82301

3. riboflavin synthase, EC 2.5.1.9
   2 6,7-Dimethyl-8-(1-D-ribityl)lumazine -> 4-(1-D-Ribitylamino)-5-aminouracil + Riboflavin  (cytoplasm)
   Genes: 562981.3.1713_11.peg
   MetaNetX MNXR84099

4. Riboflavin Kinase, EC 2.7.1.26
   ATP + Riboflavin -> ADP + FMN + H+  (cytoplasm)
   Genes: 562981.3.451_17_19.peg
   KEGG R00549; MetaNetX MNXR103429

5. FMN Adenylyltransferase, EC 2.7.7.2
   ATP + FMN + H+ -> FAD + Diphosphate  (cytoplasm)
   Genes: 562981.3.451_17_19.peg
   Rhea 17240; KEGG R00161; MetaNetX MNXR95501

6. FMN reductase, EC 1.5.1.29
   FMN + H+ + NADH -> Reduced FMN + NAD+  (cytoplasm)
   Genes: WP_003147879.1 or WP_035467250.1
   MetaNetX MNXR69003

7. diaminohydroxyphosphoribosylaminopryrimidine deaminase (25drapp), EC 3.5.4.26
   2,5-Diamino-6-(ribosylamino)-4-(3H)-pyrimidinone 5-phosphate + H2O + H+ -> 5-Amino-6-(5-phosphoribosylamino)uracil + Ammonium  (cytoplasm)
   Genes: 562981.3.1712_2_5.peg

8. 5-amino-6-(5-phosphoribosylamino)uracil reductase, EC 1.1.1.193
   5-Amino-6-(5-phosphoribosylamino)uracil + H+ + NADPH -> 5-Amino-6-(5-phosphoribitylamino)uracil + NADP+  (cytoplasm)
   Genes: 562981.3.1712_2_5.peg
   MetaNetX MNXR745

9. Ferroxidase, EC 1.16.3.1
   4 Fe2+ + 4 H+ + O2 -> 4 Fe3+ + 2 H2O  (cytoplasm)
   Genes: HMPREF0428_RS06860
   MetaNetX MNXR2250

10. GTP cyclohydrolase II, EC 3.5.4.25
   GTP + 3 H2O -> 2,5-Diamino-6-hydroxy-4-(5-phosphoribosylamino)-pyrimidine + Formate + 2 H+ + Diphosphate  (cytoplasm)
   Genes: 562981.3.1714_7.peg
   MetaNetX MNXR2835

11. diaminohydroxyphosphoribosylaminopyrimidine deaminase, EC 3.5.4.26
   2,5-Diamino-6-hydroxy-4-(5-phosphoribosylamino)-pyrimidine + H2O + H+ -> 5-Amino-6-(5-phosphoribosylamino)uracil + Ammonium  (cytoplasm)
   Genes: (HMPREF0428_RS08755 and HMPREF0428_RS08755) or WP_003146420.1 or HMPREF0428_RS02395
   MetaNetX MNXR82287

12. GTP diphosphokinase, EC 2.7.6.5
   ATP + GTP -> AMP + Guanosine 3-diphosphate 5-triphosphate + H+  (cytoplasm)
   Genes: HMPREF0428_RS02540 or HMPREF0428_RS08335 or WP_035467218.1 or WP_003146465.1
   MetaNetX MNXR69192

13. 5-Nucleotidase (dTMP), EC 3.1.3.35, 3.1.3.5, 3.1.3.89
   H2O + NMN -> phosphate + N-Ribosylnicotinamide  (cytoplasm)
   Genes: HMPREF0428_RS05095
   MetaNetX MNXR15016

Genes: 562981.3.1712_2_5.peg, 562981.3.1714_7.peg, HMPREF0428_RS08755, WP_003146420.1, HMPREF0428_RS02395, HMPREF0428_RS06860, 562981.3.451_17_19.peg, WP_003147879.1, WP_035467250.1, HMPREF0428_RS02540, HMPREF0428_RS08335, WP_035467218.1, WP_003146465.1, HMPREF0428_RS05095, 562981.3.1715_8.peg, 562981.3.1713_11.peg

Subsystem: Vitamin B2 metabolism